Organism: Sus scrofa

Inferred computationally, by protein orthology, from the curated human pathway; names of forms and residue numbers follow that pathway's proteins.

Steps in order:

Step 1. EGFR binds EGF ligand
Reaction: EGFR [plasma membrane] + EGF-like ligands [extracellular region] → EGFR:EGF-like ligands [plasma membrane]
Inhibitors (-): LRIG1 [plasma membrane]
Where:
  EGF-like ligands = any of EGF(971-1023), TGFA(40-89), AREG(101-187), BTC(32-111), EREG(63-108), HBEGF(63-148)
  EGFR:EGF-like ligands = complex of EGFR, EGF-like ligands
References, PMID: 8639530
Leads to: step 3
Leads on, in another pathway, to: ERBB4 forms heterodimers with EGFR

Step 2. AAMP binds EGFR
Reaction: EGFR [plasma membrane] + AAMP [cytosol] → EGFR:AAMP [plasma membrane]
Where:
  EGFR:AAMP = complex of EGFR, AAMP
References, PMID: 12473591, 31075398
Leads to: step 3

Step 3. EGFR dimerization
Reaction: 2 EGFR:EGF-like ligands → EGF-like ligands:EGFR dimer
Compartment: plasma membrane
Activated by: EGFR:AAMP
Where:
  EGF-like ligands:EGFR dimer = complex of 2 EGFR:EGF-like ligands
References, PMID: 8639530, 31075398
Leads to: step 4, step 6

Step 4. Phosphorylation of EGFR by SRC kinase
Reaction: EGF-like ligands:EGFR dimer [plasma membrane] + 12 ATP [cytosol] → 12 ADP [cytosol] + EGF-like ligands:p-6Y EGFR dimer [plasma membrane]
Enzyme or catalyst: SRC-1 [plasma membrane], protein tyrosine kinase activity (active unit: SRC-1) (EC 2.7.10.2)
Where:
  EGF-like ligands:p-6Y EGFR dimer = complex of 2 EGF-like ligands, 2 p-6Y-EGFR
  p-6Y-EGFR: with O4'-phospho-L-tyrosine at 1016, O4'-phospho-L-tyrosine at 1069, O4'-phospho-L-tyrosine at 1092, O4'-phospho-L-tyrosine at 1110, O4'-phospho-L-tyrosine at 1172, O4'-phospho-L-tyrosine at 1197
References, PMID: 8845374
Leads on, in another pathway, to: GRB2:GAB1 binds to phosphorylated EGFR; SHC1 binds to the phosphorylated EGF receptor:ligand complex; Binding of CBL to EGFR; GRB2:SOS1 complex binds to EGF:EGFR complex; Localization of CBL:GRB2 to the membrane; Phospholipase C-gamma1 binds to the activated EGF receptor

Step 5. FAM83B, (FAM83A, FAM83D) bind EGFR
Reaction: FAM83B,(FAM83A, FAM83D) [cytosol] + EGFR [plasma membrane] → EGFR:FAM83B,(FAM83A, FAM83D) [plasma membrane]
Where:
  FAM83B,(FAM83A, FAM83D) = any of FAM83B (SACK1B), FAM83A (SACK1A), FAM83D (SACK1D)
  EGFR:FAM83B,(FAM83A, FAM83D) = complex of FAM83B,(FAM83A, FAM83D), EGFR
References, PMID: 23912460, 35635086, 22886302, 31037837, 22886303
Leads to: step 6

Step 6. EGFR autophosphorylation
Reaction: EGF-like ligands:EGFR dimer [plasma membrane] + 12 ATP [cytosol] → 12 ADP [cytosol] + EGF-like ligands:p-6Y EGFR dimer [plasma membrane]
Enzyme or catalyst: EGF-like ligands:EGFR dimer [plasma membrane], protein tyrosine kinase activity (active unit: EGFR) (EC 2.7.10.2)
Activated by: EGFR:FAM83B,(FAM83A, FAM83D) [plasma membrane]
References, PMID: 23912460, 35635086, 2022652, 2543678, 22886302, 1688559, 22886303
Leads on, in another pathway, to: GRB2:GAB1 binds to phosphorylated EGFR; SHC1 binds to the phosphorylated EGF receptor:ligand complex; Binding of CBL to EGFR; GRB2:SOS1 complex binds to EGF:EGFR complex; Localization of CBL:GRB2 to the membrane; Phospholipase C-gamma1 binds to the activated EGF receptor

Genes (sub-pathways included) (48): A0A5K1UB41, AAMP, AREG, ARHGEF7, BTC, CBL, CDC42, CSK, EGF, EGFR, EPN1, EPS15, EPS15L1, EREG, GAB1, GRB2, HBEGF, HGS, HRAS, KRAS, LRIG1, NRAS, PAG1, PIK3R1, PLCG1, PTPN11, PTPN12, PTPN3, PTPRK, PXN, RPS27A, SACK1A, SACK1B, SACK1D, SH3GL1, SH3GL2, SH3GL3, SH3KBP1, SHC1, SOS1, SPRY1, SPRY2, SRC, STAM, STAM2, TGFA, UBA52, UBC

Name of the pathway: Signaling by EGFR
Reactome R-SSC-177929; GO: epidermal growth factor receptor signaling pathway (GO:0007173)

Part of: Signaling by Receptor Tyrosine Kinases
Contains the pathways:
- EGFR interacts with phospholipase C-gamma
- GRB2 events in EGFR signaling
- EGFR downregulation
- SHC1 events in EGFR signaling
- GAB1 signalosome

References, PMID: 12297041, 21252999, 36191627, 27221039, 15142631, 34206026, 10459005, 10404636